L-kynurenine degradation in Spirosoma pollinicola

Class: Amino-acid degradation. Proteins placed by automatic annotation (unreviewed entries).

Sub-pathway: L-alanine and anthranilate from L-kynurenine
Step 1 of 1: kynureninase (EC 3.7.1.3). Genes: kynU (CWM47_04085, A0A2K8YTV1)
  3-hydroxy-L-kynurenine + H2O = 3-hydroxyanthranilate + L-alanine + H(+) [RHEA:25143]
  L-kynurenine + H2O = anthranilate + L-alanine + H(+) [RHEA:16813]
